Glycerophospholipid metabolism in Weissella bombi

Class: Membrane lipid metabolism. Proteins placed by automatic annotation (unreviewed entries).

Member: glycerol-3-phosphate dehydrogenase [NAD(P)(+)] (EC 1.1.1.94); glycerol-3-phosphate dehydrogenase (NAD(+)) (EC 1.1.1.8). Genes: gpsA (GA0061074_10735, A0A1C4AVB6)
  sn-glycerol 3-phosphate + NAD(+) = dihydroxyacetone phosphate + NADH + H(+) [RHEA:11092]
  sn-glycerol 3-phosphate + NADP(+) = dihydroxyacetone phosphate + NADPH + H(+) [RHEA:11096]
